3-deoxy-D-manno-octulosonate biosynthesis in Canicola haemoglobinophilus

Class: Carbohydrate biosynthesis. Proteins placed by automatic annotation (unreviewed entries).

Sub-pathway: 3-deoxy-D-manno-octulosonate from D-ribulose 5-phosphate
Step 2 of 3: 3-deoxy-8-phosphooctulonate synthase (EC 2.5.1.55). Genes: kdsA (NCTC1659_01745, A0A1V4B3S0)
  D-arabinose 5-phosphate + phosphoenolpyruvate + H2O = 3-deoxy-alpha-D-manno-2-octulosonate-8-phosphate + phosphate [RHEA:14053]
